A KEGG organism pathway
Organism: Mycobacterium lepraemurium (Prokaryotes > Bacteria > Actinomycetota > Mycobacterium)
Genes are placed on KEGG's reference pathway by orthology. The organism may not use every step.

## Reactions
- 5'-Deoxy-5-fluorocytidine => Doxifluridine (JP19/INN). 5'-Deoxy-5-fluorocytidine + H2O <=> 5'-Deoxy-5-fluorouridine + Ammonia (R08221, EC 3.5.4.5). Catalysed by cytidine deaminase: MLM_3454.
- Doxifluridine (JP19/INN) => Fluorouracil (JP19/USP/INN). 5'-Deoxy-5-fluorouridine + Orthophosphate <=> 5-FU + 5-Deoxyribose-1-phosphate (R08222, EC 2.4.2.4). Catalysed by thymidine phosphorylase: MLM_3453.
- 5-Fluorodeoxyuridine diphosphate => 5-Fluorodeoxyuridine triphosphate. ATP + 5-Fluorodeoxyuridine diphosphate <=> ADP + 5-Fluorodeoxyuridine triphosphate (R11895, EC 2.7.4.6). Catalysed by nucleoside-diphosphate kinase: MLM_2787.
- 5-Fluorodeoxyuridine triphosphate => 5-Fluorodeoxyuridine monophosphate. 5-Fluorodeoxyuridine triphosphate + H2O <=> 5-Fluorodeoxyuridine monophosphate + Diphosphate (R11896, EC 3.6.1.23). Catalysed by dUTP diphosphatase: MLM_1529.
- 5-Fluorouridine diphosphate => 5-Fluorouridine triphosphate. ATP + 5-Fluorouridine diphosphate <=> ADP + 5-Fluorouridine triphosphate (R11894, EC 2.7.4.6). Catalysed by nucleoside-diphosphate kinase: MLM_2787.
- Fluorouracil (JP19/USP/INN) <=> Floxuridine (USP/INN). 5-FU + 2-Deoxy-D-ribose 1-phosphate <=> 5-Fluorodeoxyuridine + Orthophosphate (R08230, EC 2.4.2.4). Catalysed by thymidine phosphorylase: MLM_3453.
- 6-Methylmercaptopurine => 6-Methylthiopurine 5'-monophosphate ribonucleotide. 6-Methylmercaptopurine + 5-Phospho-alpha-D-ribose 1-diphosphate <=> 6-Methylthiopurine 5'-monophosphate ribonucleotide + Diphosphate (R08238, EC 2.4.2.8). Catalysed by hypoxanthine phosphoribosyltransferase: MLM_0676.
- Mercaptopurine (INN) => 6-Thioinosine-5'-monophosphate. 6-Mercaptopurine + 5-Phospho-alpha-D-ribose 1-diphosphate <=> 6-Thioinosine-5'-monophosphate + Diphosphate (R08237, EC 2.4.2.8). Catalysed by hypoxanthine phosphoribosyltransferase: MLM_0676.
- 6-Thioinosine-5'-monophosphate => 6-Thioxanthine 5'-monophosphate. 6-Thioinosine-5'-monophosphate + NAD+ + H2O <=> 6-Thioxanthine 5'-monophosphate + NADH + H+ (R08240, EC 1.1.1.205). Catalysed by IMP dehydrogenase: MLM_3515, MLM_3516.
- 6-Thioxanthine 5'-monophosphate => 6-Thioguanosine monophosphate. 6-Thioxanthine 5'-monophosphate + ATP + L-Glutamine + H2O <=> 6-Thioguanosine monophosphate + AMP + Diphosphate + L-Glutamate (R08244, EC 6.3.5.2). Catalysed by GMP synthase (glutamine-hydrolysing): MLM_3509.
- 6-Mercaptopurine ribonucleoside triphosphate => 6-Thioinosine-5'-monophosphate. 6-Mercaptopurine ribonucleoside triphosphate + H2O <=> 6-Thioinosine-5'-monophosphate + Diphosphate (R08243, EC 3.6.1.66). Catalysed by XTP/dITP diphosphohydrolase: MLM_2895.
- Tioguanine (INN) => 6-Thioguanosine monophosphate. Thioguanine + 5-Phospho-alpha-D-ribose 1-diphosphate <=> 6-Thioguanosine monophosphate + Diphosphate (R08245, EC 2.4.2.8). Catalysed by hypoxanthine phosphoribosyltransferase: MLM_0676.
- Isoniazid (JP19/USP/INN) => Isonicotinoyl radical. Isoniazid + Hydrogen peroxide <=> Isonicotinoyl radical + Diimine + 2 H2O (R11906, EC 1.11.1.21). Catalysed by catalase-peroxidase: MLM_2092.

Name of this pathway: Drug metabolism - other enzymes - Mycobacterium lepraemurium
KEGG pathway mlp00983
Class: Metabolism > Xenobiotics biodegradation and metabolism
